Molybdopterin biosynthesis in Hwanghaeella grinnelliae

Class: Cofactor biosynthesis. Proteins placed by automatic annotation (unreviewed entries).

Member: molybdopterin synthase (EC 2.8.1.12). Genes: EOI86_19205 (A0A437QKC6)
  2 [molybdopterin-synthase sulfur-carrier protein]-C-terminal-Gly-aminoethanethioate + cyclic pyranopterin phosphate + H2O = molybdopterin + 2 [molybdopterin-synthase sulfur-carrier protein]-C-terminal Gly-Gly + 2 H(+) [RHEA:26333]
Member: molybdopterin molybdotransferase (EC 2.10.1.1). Genes: EOI86_08875 (A0A3S2WVC2), EOI86_19215 (A0A437QKD1)
  adenylyl-molybdopterin + molybdate = Mo-molybdopterin + AMP + H(+) [RHEA:35047]
Member: GTP 3',8-cyclase (EC 4.1.99.22). Genes: moaA (EOI86_05420, A0A437QW19)
  GTP + AH2 + S-adenosyl-L-methionine = (8S)-3',8-cyclo-7,8-dihydroguanosine 5'-triphosphate + 5'-deoxyadenosine + L-methionine + A + H(+) [RHEA:49576]
Member: cyclic pyranopterin monophosphate synthase (EC 4.6.1.17). Genes: moaC (EOI86_08880, A0A3S2W7S5)
  (8S)-3',8-cyclo-7,8-dihydroguanosine 5'-triphosphate = cyclic pyranopterin phosphate + diphosphate [RHEA:49580]
Other members. Genes: moaB (EOI86_19515, A0A3S2Y1U6)
